Organism: Roseicella aquatilis. Proteins placed by automatic annotation (unreviewed entries).

Sub-pathway: pyridoxal 5'-phosphate from pyridoxine 5'-phosphate
Step 1 of 1: pyridoxal 5'-phosphate synthase (EC 1.4.3.5). Genes: pdxH (EXY23_10195, A0A4R4DQ59)
  pyridoxine 5'-phosphate + O2 = pyridoxal 5'-phosphate + H2O2 [RHEA:15149]
  pyridoxamine 5'-phosphate + O2 + H2O = pyridoxal 5'-phosphate + H2O2 + NH4(+) [RHEA:15817]

Pathway: pyridoxal 5'-phosphate salvage (cofactor metabolism) in Roseicella aquatilis.
